A KEGG organism pathway
Organism: Photobacterium ganghwense (Prokaryotes > Bacteria > other Gammaproteobacteria > Photobacterium)
Genes are placed on KEGG's reference pathway by orthology. The organism may not use every step.
Only part of this genome's gene assignments is listed here.

## Reactions
* L-Ornithine <=> D-Ornithine (R00672, EC 5.1.1.12). Catalysed by ornithine racemase: FH974_16275.
* Links L-Aspartate 4-semialdehyde and L-2,4-Diaminobutanoate. L-Glutamate + L-Aspartate 4-semialdehyde <=> 2-Oxoglutarate + L-2,4-Diaminobutanoate (R06977, EC 2.6.1.76). Catalysed by diaminobutyrate-2-oxoglutarate transaminase: FH974_09555, ectB (FH974_24510).

The pathway described above: Biosynthesis of various siderophores - Photobacterium ganghwense
KEGG pathway pgh00975
Class: Metabolism > Biosynthesis of other secondary metabolites
